Pathway: Base excision repair - Corynebacterium liangguodongii
KEGG pathway clia03410
Organism: Corynebacterium liangguodongii (Prokaryotes > Bacteria > Actinomycetota > Corynebacterium)
Genes are placed on KEGG's reference pathway by orthology. The organism may not use every step.
Class: Genetic Information Processing > Replication and repair

Base excision repair (BER) is the predominant DNA damage repair pathway for the processing of small base lesions, derived from oxidation and alkylation damages. BER is normally defined as DNA repair initiated by lesion-specific DNA glycosylases and completed by either of the two sub-pathways: short-patch BER where only one nucleotide is replaced and long-patch BER where 2-13 nucleotides are replaced. Each sub-pathway of BER relies on the formation of protein complexes that assemble at the site of the DNA lesion and facilitate repair in a coordinated fashion. This process of complex formation appears to provide an increase in specificity and efficiency to the BER pathway, thereby facilitating the maintenance of genome integrity by preventing the accumulation of highly toxic repair intermediates.

Genes
* nth (C3E79_00925): endonuclease III [K10773; EC 3.2.2.-, 4.2.99.18]
* C3E79_04930: uracil-DNA glycosylase [K03648; EC 3.2.2.27]
* C3E79_09335: adenine glycosylase [K03575; EC 3.2.2.31]
* C3E79_03680: DNA-3-methyladenine glycosylase [K03652; EC 3.2.2.21]
* C3E79_07080: DNA-formamidopyrimidine glycosylase [K10563; EC 3.2.2.23, 4.2.99.18]
* C3E79_10880: DNA glycosylase [K10563; EC 3.2.2.23, 4.2.99.18]
* C3E79_03410: endonuclease [K05522; EC 3.2.2.-, 4.2.99.18]
* C3E79_03570: DNA-3-methyladenine glycosidase [K01246; EC 3.2.2.20]
* C3E79_02395: exodeoxyribonuclease III [K01142; EC 3.1.11.2]
* C3E79_09605: exodeoxyribonuclease III [K01142; EC 3.1.11.2]
* C3E79_05080: DNA polymerase I [K02335; EC 2.7.7.7]
* C3E79_04630: DNA ligase (NAD(+)) LigA [K01972; EC 6.5.1.2]
